MapMan bin: Vesicle trafficking > post-Golgi trafficking > clathrin coated vesicle (CCV) machinery > TPLATE cargo co-adaptor complex > component LOLITA
Species: Saccharum spontaneum
Database: MapMan bin assignment (PLAZA 5.0)
Identifier: 22.3.1.7.3
Parent bin: Vesicle trafficking > post-Golgi trafficking > clathrin coated vesicle (CCV) machinery > TPLATE cargo co-adaptor complex

Genes assigned to this bin (4):
Sspon.01G0033460-1A, Sspon.01G0033490-1A, Sspon.01G0033460-1P, Sspon.01G0033460-2D
